Listeria ivanovii 1-1

Carbohydrate-active enzymes of this genome, by CAZy family (locus or protein name [GenBank protein]).
Taxonomy ID: 1638
Lineage: cellular organisms; Bacteria; Bacillati; Bacillota; Bacilli; Caryophanales; Listeriaceae; Listeria
Glycoside Hydrolases (GH) in 49 proteins; GlycosylTransferases (GT) in 22 proteins; Carbohydrate Esterases (CE) in 3 proteins; Carbohydrate-Binding Modules (CBM) in 9 proteins

GH1 (10): AADZ21_01290 [XBU51959.1]; AADZ21_14155 (fragment) [XBU53142.1]; AADZ21_01325 [XBU51966.1]; AADZ21_04400 [XBU52545.1]; AADZ21_00470 [XBU51823.1]; AADZ21_02555 [XBU52201.1]; AADZ21_14125 [XBU51669.1]; AADZ21_13800 [XBU51605.1]; AADZ21_01440 [XBU51988.1]; AADZ21_00085 [XBU51750.1]
GH3 (2): AADZ21_08050 [XBU50568.1]; AADZ21_08860 (BglX) [XBU50700.1]
GH4 (4): AADZ21_05415 [XBU52735.1]; AADZ21_00385 [XBU51807.1]; AADZ21_02345 [XBU52160.1]; AADZ21_02275 [XBU52146.1]
GH13 (6): AADZ21_00775 [XBU51876.1]; AADZ21_01260 [XBU51954.1]; AADZ21_04090 [XBU52491.1]; AADZ21_01265 (GtfA) [XBU51955.1]; AADZ21_06200 (TreC) [XBU52878.1]; AADZ21_14425 [XBU51725.1]
GH18 (1): AADZ21_09650 (ChiA) [XBU50848.1]
GH18+CBM5 (1): AADZ21_00495 (ChiB) [XBU51828.1]
GH23 (1): AADZ21_03345 [XBU52348.1]
GH31 (3): AADZ21_00770 [XBU51875.1]; AADZ21_13810 [XBU51607.1]; AADZ21_00765 [XBU51874.1]
GH31+CBM35 (1): AADZ21_12270 [XBU51317.1]
GH38 (2): AADZ21_10330 [XBU50975.1]; AADZ21_10335 [XBU50976.1]
GH65 (2): AADZ21_10935 [XBU51088.1]; AADZ21_14390 [XBU51718.1]
GH73 (5): AADZ21_13080 [XBU51465.1]; AADZ21_11345 [XBU51163.1]; AADZ21_05220 [XBU52700.1]; AADZ21_05885 [XBU53103.1]; AADZ21_05880 [XBU53102.1]
GH73+CBM50+CBM50+CBM50 (1): AADZ21_13620 [XBU51570.1]
GH94 (1): AADZ21_08855 [XBU50699.1]
GH125 (2): AADZ21_02245 [XBU52140.1]; AADZ21_10325 [XBU50974.1]
GH126 (1): AADZ21_09820 [XBU50877.1]
GH130 (1): AADZ21_04100 [XBU52493.1]
GH140 (1): AADZ21_05015 [XBU52661.1]
GH170 (2): AADZ21_08375 [XBU50630.1]; AADZ21_08805 [XBU50690.1]
GHnc (1): AADZ21_10135 [XBU50939.1]
GT2 (7): AADZ21_01715 [XBU52041.1]; AADZ21_05255 [XBU52707.1]; AADZ21_03200 [XBU52319.1]; AADZ21_02310 [XBU52153.1]; AADZ21_05230 [XBU52702.1]; AADZ21_05240 [XBU52704.1]; AADZ21_04480 [XBU52560.1]
GT4 (4): AADZ21_13730 [XBU51592.1]; AADZ21_12865 [XBU51429.1]; AADZ21_13725 [XBU51591.1]; AADZ21_12870 [XBU51430.1]
GT26 (1): AADZ21_12680 [XBU51393.1]
GT28 (1): AADZ21_10425 (MurG) [XBU50994.1]
GT51 (2): AADZ21_09700 [XBU50857.1]; AADZ21_11475 [XBU51187.1]
GT108 (1): AADZ21_04095 [XBU52492.1]
GT119 (5): AADZ21_13605 [XBU51567.1]; AADZ21_05190 (FtsW) [XBU52694.1]; AADZ21_13600 [XBU51566.1]; AADZ21_12175 (RodA) [XBU51302.1]; AADZ21_12180 (RodA) [XBU51303.1]
GT133 (1): AADZ21_13735 (fragment) [XBU51593.1]
CE4 (2): AADZ21_01825 [XBU52061.1]; AADZ21_01695 [XBU52037.1]
CE9 (1): AADZ21_04620 (NagA) [XBU52586.1]
CBM32+CBM32 (1): AADZ21_00390 [XBU51808.1]
CBM34+GH13 (1): AADZ21_10960 [XBU51093.1]
CBM50 (2): AADZ21_04195 [XBU52509.1]; AADZ21_09960 [XBU50905.1]
CBM50+CBM50 (1): AADZ21_12685 [XBU51394.1]
CBM50+CBM50+CBM50 (1): AADZ21_02605 [XBU52211.1]